MapMan bin: Vesicle trafficking > Golgi-ER retrograde trafficking > vesicle tethering > COG tethering complex > component COG4
Species: Elaeis guineensis
Database: MapMan bin assignment (PLAZA 5.0)
Identifier: 22.2.3.1.4
Parent bin: Vesicle trafficking > Golgi-ER retrograde trafficking > vesicle tethering > COG tethering complex

Genes assigned to this bin (3):
- p5.00_sc00071_p0018
- p5.00_sc00083_p0008
- p5.00_sc00083_p0007
